Purine metabolism - Stieleria neptunia
KEGG pathway snep00230
Organism: Stieleria neptunia (Prokaryotes > Bacteria > Planctomycetota > Stieleria)
Genes are placed on KEGG's reference pathway by orthology. The organism may not use every step.
Class: Metabolism > Nucleotide metabolism

De novo purine biosynthesis, PRPP + glutamine => IMP (module M00048, complete in this genome)
Step 1: 5-Phospho-alpha-D-ribose 1-diphosphate + L-Glutamine => 5-Phosphoribosylamine. 5-Phosphoribosylamine + Diphosphate + L-Glutamate <=> L-Glutamine + 5-Phospho-alpha-D-ribose 1-diphosphate + H2O (R01072, EC 2.4.2.14). Catalysed by amidophosphoribosyltransferase: purF (Enr13x_18250).
Step 2: 5-Phosphoribosylamine => 5'-Phosphoribosylglycinamide. ATP + 5-Phosphoribosylamine + Glycine <=> ADP + Orthophosphate + 5'-Phosphoribosylglycinamide (R04144, EC 6.3.4.13). Catalysed by phosphoribosylamine---glycine ligase: purD (Enr13x_66040).
Step 3: 5'-Phosphoribosylglycinamide => 5'-Phosphoribosyl-N-formylglycinamide. 10-Formyltetrahydrofolate + 5'-Phosphoribosylglycinamide <=> Tetrahydrofolate + 5'-Phosphoribosyl-N-formylglycinamide (R04325, EC 2.1.2.2). Catalysed by phosphoribosylglycinamide formyltransferase 1: purN (Enr13x_62720).
Step 4: 5'-Phosphoribosyl-N-formylglycinamide => 2-(Formamido)-N1-(5'-phosphoribosyl)acetamidine. ATP + 5'-Phosphoribosyl-N-formylglycinamide + L-Glutamine + H2O <=> ADP + Orthophosphate + 2-(Formamido)-N1-(5'-phosphoribosyl)acetamidine + L-Glutamate (R04463, EC 6.3.5.3). Catalysed by phosphoribosylformylglycinamidine synthase subunit PurQ / glutaminase: purQ (Enr13x_77360); phosphoribosylformylglycinamidine synthase subunit PurSL: purL (Enr13x_12450).
Step 5: 2-(Formamido)-N1-(5'-phosphoribosyl)acetamidine => Aminoimidazole ribotide. ATP + 2-(Formamido)-N1-(5'-phosphoribosyl)acetamidine <=> ADP + Orthophosphate + Aminoimidazole ribotide (R04208, EC 6.3.3.1). Catalysed by phosphoribosylformylglycinamidine cyclo-ligase: purM (Enr13x_59400).
Step 6: Aminoimidazole ribotide => 5-Carboxyamino-1-(5-phospho-D-ribosyl)imidazole. ATP + Aminoimidazole ribotide + HCO3- <=> ADP + Orthophosphate + 5-Carboxyamino-1-(5-phospho-D-ribosyl)imidazole (R07404, EC 6.3.4.18). Catalysed by 5-(carboxyamino)imidazole ribonucleotide synthase: purK (Enr13x_35050).
Step 7: 5-Carboxyamino-1-(5-phospho-D-ribosyl)imidazole <=> 1-(5-Phospho-D-ribosyl)-5-amino-4-imidazolecarboxylate (R07405, EC 5.4.99.18). Catalysed by 5-(carboxyamino)imidazole ribonucleotide mutase: purE (Enr13x_35060).
Step 8: 1-(5-Phospho-D-ribosyl)-5-amino-4-imidazolecarboxylate <=> 1-(5'-Phosphoribosyl)-5-amino-4-(N-succinocarboxamide)-imidazole. ATP + 1-(5-Phospho-D-ribosyl)-5-amino-4-imidazolecarboxylate + L-Aspartate <=> ADP + Orthophosphate + 1-(5'-Phosphoribosyl)-5-amino-4-(N-succinocarboxamide)-imidazole (R04591, EC 6.3.2.6). Catalysed by phosphoribosylaminoimidazole-succinocarboxamide synthase: purC (Enr13x_64250).
Step 9: 1-(5'-Phosphoribosyl)-5-amino-4-(N-succinocarboxamide)-imidazole <=> 1-(5'-Phosphoribosyl)-5-amino-4-imidazolecarboxamide. 1-(5'-Phosphoribosyl)-5-amino-4-(N-succinocarboxamide)-imidazole <=> Fumarate + 1-(5'-Phosphoribosyl)-5-amino-4-imidazolecarboxamide (R04559, EC 4.3.2.2). Catalysed by adenylosuccinate lyase: purB (Enr13x_67370).
Step 10: 1-(5'-Phosphoribosyl)-5-amino-4-imidazolecarboxamide => 1-(5'-Phosphoribosyl)-5-formamido-4-imidazolecarboxamide. 10-Formyltetrahydrofolate + 1-(5'-Phosphoribosyl)-5-amino-4-imidazolecarboxamide <=> Tetrahydrofolate + 1-(5'-Phosphoribosyl)-5-formamido-4-imidazolecarboxamide (R04560, EC 2.1.2.3). Catalysed by phosphoribosylaminoimidazolecarboxamide formyltransferase / IMP cyclohydrolase: purH (Enr13x_27590).
Step 11: 1-(5'-Phosphoribosyl)-5-formamido-4-imidazolecarboxamide <=> IMP. IMP + H2O <=> 1-(5'-Phosphoribosyl)-5-formamido-4-imidazolecarboxamide (R01127, EC 3.5.4.10). Catalysed by phosphoribosylaminoimidazolecarboxamide formyltransferase / IMP cyclohydrolase: purH.

Guanine ribonucleotide biosynthesis, IMP => GDP,GTP (module M00050, complete in this genome)
Step 1: IMP => Xanthosine 5'-phosphate. IMP + NAD+ + H2O <=> Xanthosine 5'-phosphate + NADH + H+ (R01130, EC 1.1.1.205). Catalysed by IMP dehydrogenase: guaB (Enr13x_02480).
Step 2: Xanthosine 5'-phosphate => GMP. ATP + Xanthosine 5'-phosphate + Ammonia <=> AMP + Diphosphate + GMP (R01230, EC 6.3.5.2). Catalysed by GMP synthase (glutamine-hydrolysing): guaA_2 (Enr13x_61500). Alternatively: ATP + Xanthosine 5'-phosphate + L-Glutamine + H2O <=> AMP + Diphosphate + GMP + L-Glutamate (R01231, EC 6.3.5.2). Catalysed by GMP synthase (glutamine-hydrolysing): guaA_2.
Step 3: GMP <=> GDP. ATP + GMP <=> ADP + GDP (R00332, EC 2.7.4.8). Catalysed by guanylate kinase: gmk (Enr13x_15590).
Step 4: GDP <=> GTP. ATP + GDP <=> ADP + GTP (R00330, EC 2.7.4.6). Catalysed by nucleoside-diphosphate kinase: ndk (Enr13x_34840).

Adenine ribonucleotide biosynthesis, IMP => ADP,ATP (module M00049, complete in this genome)
Step 1: IMP => N6-(1,2-Dicarboxyethyl)-AMP. GTP + IMP + L-Aspartate <=> GDP + Orthophosphate + N6-(1,2-Dicarboxyethyl)-AMP (R01135, EC 6.3.4.4). Catalysed by adenylosuccinate synthase: purA (Enr13x_40160).
Step 2: N6-(1,2-Dicarboxyethyl)-AMP => AMP. N6-(1,2-Dicarboxyethyl)-AMP <=> Fumarate + AMP (R01083, EC 4.3.2.2). Catalysed by adenylosuccinate lyase: purB.
Step 3: AMP <=> ADP. ATP + AMP <=> 2 ADP (R00127, EC 2.7.4.3). Catalysed by adenylate kinase: adk_1 (Enr13x_33290), adk_2 (Enr13x_50530), adk_3 (Enr13x_58020), adk_4 (Enr13x_77490).
Step 4: ADP <=> ATP. ATP + NDP <=> ADP + Nucleoside triphosphate (R00331, EC 2.7.4.6). Catalysed by nucleoside-diphosphate kinase: ndk.

Deoxyribonucleotide biosynthesis, ADP/GDP/CDP/UDP => dATP/dGTP/dCTP/dUTP (module M00053, partly present)
Step 1: ADP => dADP. dADP + Thioredoxin disulfide + H2O <=> Thioredoxin + ADP (R02017, EC 1.17.4.1). Catalysed by ribonucleoside-diphosphate reductase alpha chain: nrdJ (Enr13x_32110).
Step 2: dADP <=> dATP. ATP + dADP <=> ADP + dATP (R01137, EC 2.7.4.6). Catalysed by nucleoside-diphosphate kinase: ndk.
Step 3: New starting compound: GDP => dGDP. dGDP + Thioredoxin disulfide + H2O <=> GDP + Thioredoxin (R02019, EC 1.17.4.1). Catalysed by ribonucleoside-diphosphate reductase alpha chain: nrdJ.
Step 4: dGDP <=> dGTP. ATP + dGDP <=> ADP + dGTP (R01857, EC 2.7.4.6). Catalysed by nucleoside-diphosphate kinase: ndk.
Step 5: New starting compound: CDP => dCDP. dCDP + Thioredoxin disulfide + H2O <=> Thioredoxin + CDP (R02024, EC 1.17.4.1). Catalysed by ribonucleoside-diphosphate reductase alpha chain: nrdJ.
Step 6: dCDP => dCTP. ATP + dCDP <=> ADP + dCTP (R02326, EC 2.7.4.6). Catalysed by nucleoside-diphosphate kinase: ndk.
Step 7: New starting compound: UDP => dUDP. dUDP + Thioredoxin disulfide + H2O <=> Thioredoxin + UDP (R02018, EC 1.17.4.1). Catalysed by ribonucleoside-diphosphate reductase alpha chain: nrdJ.
Step 8: dUDP => dUTP. ATP + dUDP <=> ADP + dUTP (R02331, EC 2.7.4.6). Catalysed by nucleoside-diphosphate kinase: ndk.

Guanine ribonucleotide degradation, GMP => Urate (module M00959, partly present)
Step 1: GMP => Guanosine. GMP + H2O <=> Guanosine + Orthophosphate (R01227, EC 3.1.3.5). Catalysed by 5'/3'-nucleotidase: surE_1 (Enr13x_61490), surE_2 (Enr13x_63220).
Step 2: Guanosine <=> Guanine. Guanosine + Orthophosphate <=> Guanine + alpha-D-Ribose 1-phosphate (R02147, EC 2.4.2.1). Catalysed by purine-nucleoside phosphorylase: punA_1 (Enr13x_24850), punA_2 (Enr13x_24860).
Step 3: Guanine => Xanthine. Guanine + H2O <=> Xanthine + Ammonia (R01676, EC 3.5.4.3). Catalysed by guanine deaminase: guaD (Enr13x_62030).
Step 4: Xanthine => Urate. Reaction R02103 or R02107. No gene is listed for this step.

Further reactions
* IMP => Inosine. IMP + H2O <=> Inosine + Orthophosphate (R01126, EC 3.1.3.5). Catalysed by 5'/3'-nucleotidase: surE_1, surE_2.
* AMP => Adenosine. AMP + H2O <=> Adenosine + Orthophosphate (R00183, EC 3.1.3.5). Catalysed by 5'/3'-nucleotidase: surE_1, surE_2.
* Inosine <=> Hypoxanthine. Inosine + Orthophosphate <=> Hypoxanthine + alpha-D-Ribose 1-phosphate (R01863, EC 2.4.2.1). Catalysed by purine-nucleoside phosphorylase: punA_1, punA_2.
* D-Ribose 5-phosphate => 5-Phospho-alpha-D-ribose 1-diphosphate. ATP + D-Ribose 5-phosphate <=> AMP + 5-Phospho-alpha-D-ribose 1-diphosphate (R01049, EC 2.7.6.1). Catalysed by ribose-phosphate pyrophosphokinase: prs (Enr13x_18270).
* 1-(5'-Phosphoribosyl)-5-amino-4-imidazolecarboxamide <=> 5-Amino-4-imidazolecarboxyamide. 1-(5'-Phosphoribosyl)-5-amino-4-imidazolecarboxamide + Diphosphate <=> 5-Amino-4-imidazolecarboxyamide + 5-Phospho-alpha-D-ribose 1-diphosphate (R04378, EC 2.4.2.7). Catalysed by adenine phosphoribosyltransferase: apt (Enr13x_33660).
* AMP => Adenine. AMP + H2O <=> Adenine + D-Ribose 5-phosphate (R00182, EC 3.2.2.4). Catalysed by AMP nucleosidase: amn (Enr13x_62270).
* Hypoxanthine => IMP. IMP + Diphosphate <=> Hypoxanthine + 5-Phospho-alpha-D-ribose 1-diphosphate (R01132, EC 2.4.2.8). Catalysed by hypoxanthine phosphoribosyltransferase: hpt (Enr13x_36130).
* Adenine <=> Deoxyadenosine. Deoxyadenosine + Orthophosphate <=> Adenine + 2-Deoxy-D-ribose 1-phosphate (R02557, EC 2.4.2.1). Catalysed by purine-nucleoside phosphorylase: punA_1, punA_2.
* dAMP <=> dADP. ATP + dAMP <=> ADP + dADP (R01547, EC 2.7.4.3). Catalysed by adenylate kinase: adk_1, adk_2, adk_3, adk_4.
* dAMP <=> Deoxyadenosine. dAMP + H2O <=> Deoxyadenosine + Orthophosphate (R02088, EC 3.1.3.5). Catalysed by 5'/3'-nucleotidase: surE_1, surE_2.
* Deoxyinosine <=> Hypoxanthine. Deoxyinosine + Orthophosphate <=> Hypoxanthine + 2-Deoxy-D-ribose 1-phosphate (R02748, EC 2.4.2.1). Catalysed by purine-nucleoside phosphorylase: punA_1, punA_2.
* AMP <=> Adenine. AMP + Diphosphate <=> Adenine + 5-Phospho-alpha-D-ribose 1-diphosphate (R00190, EC 2.4.2.7). Catalysed by adenine phosphoribosyltransferase: apt.
* Adenosine <=> Adenine. Adenosine + Orthophosphate <=> Adenine + alpha-D-Ribose 1-phosphate (R01561, EC 2.4.2.1). Catalysed by purine-nucleoside phosphorylase: punA_1, punA_2.
* Xanthine => Xanthosine 5'-phosphate. Xanthosine 5'-phosphate + Diphosphate <=> Xanthine + 5-Phospho-alpha-D-ribose 1-diphosphate (R02142, EC 2.4.2.8). Catalysed by hypoxanthine phosphoribosyltransferase: hpt.
* Xanthosine 5'-phosphate => Xanthosine. Xanthosine 5'-phosphate + H2O <=> Xanthosine + Orthophosphate (R02719, EC 3.1.3.5). Catalysed by 5'/3'-nucleotidase: surE_1, surE_2.
* Xanthosine <=> Xanthine. Xanthosine + Orthophosphate <=> Xanthine + alpha-D-Ribose 1-phosphate (R02297, EC 2.4.2.1). Catalysed by purine-nucleoside phosphorylase: punA_1, punA_2.
* P1,P4-Bis(5'-adenosyl)tetraphosphate => ATP. P1,P4-Bis(5'-adenosyl)tetraphosphate + H2O <=> ATP + AMP (R00184, EC 3.6.1.17). Catalysed by bis(5'-nucleosidyl)-tetraphosphatase: Enr13x_69290.
* ATP => 3',5'-Cyclic AMP. ATP <=> 3',5'-Cyclic AMP + Diphosphate (R00089, EC 4.6.1.1). Catalysed by adenylate cyclase, class 2: Enr13x_64010.
* Guanine => GMP. GMP + Diphosphate <=> Guanine + 5-Phospho-alpha-D-ribose 1-diphosphate (R01229, EC 2.4.2.8). Catalysed by hypoxanthine phosphoribosyltransferase: hpt.
* dGTP => dGMP. dGTP + H2O <=> dGMP + Diphosphate (R01855, EC 3.6.1.-). Catalysed by XTP/dITP diphosphohydrolase: Enr13x_11860.
* dGMP <=> Deoxyguanosine. dGMP + H2O <=> Deoxyguanosine + Orthophosphate (R01968, EC 3.1.3.5). Catalysed by 5'/3'-nucleotidase: surE_1, surE_2.
* dGMP <=> dGDP. ATP + dGMP <=> ADP + dGDP (R02090, EC 2.7.4.8). Catalysed by guanylate kinase: gmk.
* N6-Succino-2-amino-2'-deoxyadenylate => dZMP. N6-Succino-2-amino-2'-deoxyadenylate <=> dZMP + Fumarate (R12851, EC 4.3.2.2). Catalysed by adenylosuccinate lyase: purB.
* dZMP => dZDP. dZMP + ATP <=> dZDP + ADP (R12852, EC 2.7.4.8). Catalysed by guanylate kinase: gmk.
* dZDP => dZTP. dZDP + ATP <=> dZTP + ADP (R12853, EC 2.7.4.6). Catalysed by nucleoside-diphosphate kinase: ndk.
* Deoxyguanosine <=> Guanine. Deoxyguanosine + Orthophosphate <=> Guanine + 2-Deoxy-D-ribose 1-phosphate (R01969, EC 2.4.2.1). Catalysed by purine-nucleoside phosphorylase: punA_1, punA_2.
* dGTP => Deoxyguanosine. dGTP + H2O <=> Deoxyguanosine + Triphosphate (R01856, EC 3.1.5.1). Catalysed by dGTPase: dgt (Enr13x_41370).
* Guanosine 3'-diphosphate 5'-triphosphate <=> Guanosine 3',5'-bis(diphosphate). Guanosine 3'-diphosphate 5'-triphosphate + H2O <=> Guanosine 3',5'-bis(diphosphate) + Orthophosphate (R03409, EC 3.6.1.11, 3.6.1.40). Catalysed by exopolyphosphatase / guanosine-5'-triphosphate,3'-diphosphate pyrophosphatase: ppx (Enr13x_48830).
* GTP => 3',5'-Cyclic GMP. GTP <=> 3',5'-Cyclic GMP + Diphosphate (R00434, EC 4.6.1.1). Catalysed by adenylate cyclase, class 2: Enr13x_64010.
* GTP => P1,P4-Bis(5'-guanosyl) tetraphosphate. P1,P4-Bis(5'-guanosyl) tetraphosphate + H2O <=> GTP + GMP (R01232, EC 3.6.1.17). Catalysed by bis(5'-nucleosidyl)-tetraphosphatase: Enr13x_69290.
* IDP <=> ITP. ATP + IDP <=> ADP + ITP (R00722, EC 2.7.4.6). Catalysed by nucleoside-diphosphate kinase: ndk.
* ITP => IMP. ITP + H2O <=> IMP + Diphosphate (R00720, EC 3.6.1.66). Catalysed by XTP/dITP diphosphohydrolase: Enr13x_11860.
* ADP-ribose => D-Ribose 5-phosphate. ADP-ribose + H2O <=> AMP + D-Ribose 5-phosphate (R01054, EC 3.6.1.13, 3.6.1.-). Catalysed by ADP-ribose diphosphatase: nudF (Enr13x_14570).
* alpha-D-Ribose 1-phosphate <=> D-Ribose 5-phosphate (R01057, EC 5.4.2.2). Catalysed by phosphoglucomutase: pgcA (Enr13x_61170).
* P1,P4-Bis(5'-xanthosyl) tetraphosphate => XTP. P1,P4-Bis(5'-xanthosyl) tetraphosphate + H2O <=> XTP + Xanthosine 5'-phosphate (R02805, EC 3.6.1.17). Catalysed by bis(5'-nucleosidyl)-tetraphosphatase: Enr13x_69290.
* XTP => Xanthosine 5'-phosphate. XTP + H2O <=> Xanthosine 5'-phosphate + Diphosphate (R02720, EC 3.6.1.66). Catalysed by XTP/dITP diphosphohydrolase: Enr13x_11860.
* dIDP <=> dITP. ATP + dIDP <=> ADP + dITP (R03530, EC 2.7.4.6). Catalysed by nucleoside-diphosphate kinase: ndk.
* dITP => 2'-Deoxyinosine 5'-phosphate. dITP + H2O <=> 2'-Deoxyinosine 5'-phosphate + Diphosphate (R03531, EC 3.6.1.66). Catalysed by XTP/dITP diphosphohydrolase: Enr13x_11860.
* 2',3'-Cyclic AMP => 3'-AMP. 2',3'-Cyclic AMP + H2O <=> 3'-AMP (R03537, EC 3.1.4.16). Catalysed by 2',3'-cyclic-nucleotide 2'-phosphodiesterase: Enr13x_13490.
* 3'-AMP => Adenosine. 3'-AMP + H2O <=> Adenosine + Orthophosphate (R01562, EC 3.1.3.6). Catalysed by 5'/3'-nucleotidase: surE_1, surE_2.
* 2',3'-Cyclic GMP => Guanosine 3'-phosphate. 2',3'-Cyclic GMP + H2O <=> Guanosine 3'-phosphate (R05135, EC 3.1.4.16). Catalysed by 2',3'-cyclic-nucleotide 2'-phosphodiesterase: Enr13x_13490.
* Guanosine 3'-phosphate => Guanosine. Guanosine 3'-phosphate + H2O <=> Guanosine + Orthophosphate (R02148, EC 3.1.3.6). Catalysed by 5'/3'-nucleotidase: surE_1, surE_2.
* Sulfate => Adenylyl sulfate. ATP + Sulfate <=> Diphosphate + Adenylyl sulfate (R00529, EC 2.7.7.4). Catalysed by bifunctional enzyme CysN/CysC: cysNC (Enr13x_40140); sulfate adenylyltransferase subunit 2: cysD (Enr13x_40150).
* Adenylyl sulfate => 3'-Phosphoadenylyl sulfate. ATP + Adenylyl sulfate <=> ADP + 3'-Phosphoadenylyl sulfate (R00509, EC 2.7.1.25). Catalysed by adenylylsulfate kinase: cysC (Enr13x_65510); bifunctional enzyme CysN/CysC: cysNC.

Other genes on the map
* amaB (Enr13x_26270): N-carbamoyl-L-amino acid hydrolase [K06016; EC 3.5.1.6, 3.5.1.87]

Modules complete in this genome
* De novo purine biosynthesis, PRPP + glutamine => IMP (M00048)
* Adenine ribonucleotide biosynthesis, IMP => ADP,ATP (M00049)
* Guanine ribonucleotide biosynthesis, IMP => GDP,GTP (M00050)
* PRPP biosynthesis, ribose-5P => PRPP (M00005)
